Organism: Mycobacterium rhizamassiliense. Proteins placed by automatic annotation (unreviewed entries).

Member: purine-nucleoside phosphorylase (EC 2.4.2.1). Genes: MRAB57_426 (A0A2U3NM55)
  a purine 2'-deoxy-D-ribonucleoside + phosphate = a purine nucleobase + 2-deoxy-alpha-D-ribose 1-phosphate [RHEA:36431]

Pathway: purine nucleoside salvage (purine metabolism) in Mycobacterium rhizamassiliense.
